# Bacterial secretion system - Acinetobacter defluvii
KEGG pathway adv03070
Organism: Acinetobacter defluvii (Prokaryotes > Bacteria > other Gammaproteobacteria > Acinetobacter)
Projected from a reference pathway through KEGG orthologs, so not all of it need apply to this organism.
Class: Environmental Information Processing > Membrane transport

Gram-negative bacteria secrete a wide range of proteins whose functions include biogenesis of organelles, such as pilli and flagella, nutrient acquisition, virulence, and efflux of drugs and other toxins. Six distinct secretion systems have been shown to mediate protein export through the inner and outer membranes of Gram-negative bacteria. These pathways are highly conserved throughout the Gram-negative bacterial species. In Gram-positive bacteria, secreted proteins are commonly translocated across the single membrane by the Sec pathway or the two-arginine (Tat) pathway.

Genes:
- DJ533_07095: TolC family protein [K12340]
- gspD (DJ533_04345): type II secretion system protein GspD [K02453]
- DJ533_04340: PDZ domain-containing protein [K02452]
- gspF (DJ533_04580): type II secretion system protein GspF [K02455]
- gspG (DJ533_04585): type II secretion system protein GspG [K02456]
- DJ533_11505: type II secretion system protein [K02456]
- gspI (DJ533_11500): type II secretion system protein GspI [K02458]
- gspJ (DJ533_11495): type II secretion system protein GspJ [K02459]
- DJ533_11490: general secretion pathway protein GspK [K02460]
- DJ533_11775: general secretion pathway protein GspL [K02461]
- DJ533_08280: type II/IV secretion system protein [K02454; EC 7.4.2.8]
- gspE (DJ533_15985): type II secretion system protein GspE [K02454; EC 7.4.2.8]
- secD (DJ533_05530): protein translocase subunit SecD [K03072]
- secF (DJ533_05525): protein translocase subunit SecF [K03074]
- secE (DJ533_04395): preprotein translocase subunit SecE [K03073]
- secG (DJ533_17415): preprotein translocase subunit SecG [K03075]
- secY (DJ533_05025): preprotein translocase subunit SecY [K03076]
- yajC (DJ533_05535): preprotein translocase subunit YajC [K03210]
- yidC (DJ533_18585): membrane protein insertase YidC [K03217]
- secA (DJ533_05865): preprotein translocase subunit SecA [K03070; EC 7.4.2.8]
- ftsY (DJ533_10915): signal recognition particle-docking protein FtsY [K03110]
- secB (DJ533_16120): protein-export chaperone SecB [K03071]
- DJ533_14945: signal recognition particle protein [K03106; EC 3.6.5.4]
- tatA (DJ533_16475): Sec-independent protein translocase subunit TatA [K03116]
- tatB (DJ533_16480): twin-arginine translocase subunit TatB [K03117]
- tatC (DJ533_16485): twin-arginine translocase subunit TatC [K03118]
